Organism: Chelatococcus caeni. Proteins placed by automatic annotation (unreviewed entries).

Sub-pathway: CO(2) and NH(3) from urea (urease route)
Step 1 of 1: urease (EC 3.5.1.5). Genes: ureC (GGR16_004975, A0A840C339), ureB (GGR16_004978, A0A840C8J9)
  urea + 2 H2O + H(+) = hydrogencarbonate + 2 NH4(+) [RHEA:20557]

Pathway: urea degradation (nitrogen metabolism) in Chelatococcus caeni.
